A KEGG organism pathway
Organism: Haliotis rufescens (red abalone) (Eukaryotes > Animals > other Protostomes > Mollusks)
Projected from a reference pathway through KEGG orthologs, so not all of it need apply to this organism.

## Reaction sequence 1
(1) (6Z,9Z,12Z,15Z,18Z,21Z)-Tetracosahexaenoyl-CoA => (2E,6Z,9Z,12Z,15Z,18Z,21Z)-Tetracosaheptaenoyl-CoA. (6Z,9Z,12Z,15Z,18Z,21Z)-Tetracosahexaenoyl-CoA + Oxygen <=> (2E,6Z,9Z,12Z,15Z,18Z,21Z)-Tetracosaheptaenoyl-CoA + Hydrogen peroxide (R07934, EC 1.3.3.6). Catalysed by acyl-CoA oxidase: 124131986, 124135452, 124145041.
(2) (2E,6Z,9Z,12Z,15Z,18Z,21Z)-Tetracosaheptaenoyl-CoA => (3R,6Z,9Z,12Z,15Z,18Z,21Z)-3-Hydroxytetracosahexaenoyl-CoA. (3R,6Z,9Z,12Z,15Z,18Z,21Z)-3-Hydroxytetracosahexaenoyl-CoA <=> (2E,6Z,9Z,12Z,15Z,18Z,21Z)-Tetracosaheptaenoyl-CoA + H2O (R07935, EC 4.2.1.119). Catalysed by (3R)-3-hydroxyacyl-CoA dehydrogenase / 3a,7a,12a-trihydroxy-5b-cholest-24-enoyl-CoA hydratase / enoyl-CoA hydratase 2: 124143730.
(3) (3R,6Z,9Z,12Z,15Z,18Z,21Z)-3-Hydroxytetracosahexaenoyl-CoA => (6Z,9Z,12Z,15Z,18Z,21Z)-3-Oxotetracosahexaenoyl-CoA. (3R,6Z,9Z,12Z,15Z,18Z,21Z)-3-Hydroxytetracosahexaenoyl-CoA + NAD+ <=> (6Z,9Z,12Z,15Z,18Z,21Z)-3-Oxotetracosahexaenoyl-CoA + NADH + H+ (R07936, EC 1.1.1.-). Catalysed by (3R)-3-hydroxyacyl-CoA dehydrogenase / 3a,7a,12a-trihydroxy-5b-cholest-24-enoyl-CoA hydratase / enoyl-CoA hydratase 2: 124143730.
(4) (6Z,9Z,12Z,15Z,18Z,21Z)-3-Oxotetracosahexaenoyl-CoA => (4Z,7Z,10Z,13Z,16Z,19Z)-Docosahexaenoyl-CoA. (4Z,7Z,10Z,13Z,16Z,19Z)-Docosahexaenoyl-CoA + Acetyl-CoA <=> CoA + (6Z,9Z,12Z,15Z,18Z,21Z)-3-Oxotetracosahexaenoyl-CoA (R07937, EC 2.3.1.16, 2.3.1.176). Catalysed by acetyl-CoA acyltransferase 1: 124151145; sterol carrier protein 2: 124146184, 125382154.
(5) New starting compound: (6Z,9Z,12Z,15Z,18Z)-Tetracosapentaenoyl-CoA => (2E,6Z,9Z,12Z,15Z,18Z)-Tetracosahexaenoyl-CoA. (6Z,9Z,12Z,15Z,18Z)-Tetracosapentaenoyl-CoA + Oxygen <=> (2E,6Z,9Z,12Z,15Z,18Z)-Tetracosahexaenoyl-CoA + Hydrogen peroxide (R07950, EC 1.3.3.6). Catalysed by acyl-CoA oxidase: 124131986, 124135452, 124145041.
(6) (2E,6Z,9Z,12Z,15Z,18Z)-Tetracosahexaenoyl-CoA => (3R,6Z,9Z,12Z,15Z,18Z)-3-Hydroxytetracosapentaenoyl-CoA. (3R,6Z,9Z,12Z,15Z,18Z)-3-Hydroxytetracosapentaenoyl-CoA <=> (2E,6Z,9Z,12Z,15Z,18Z)-Tetracosahexaenoyl-CoA + H2O (R07951, EC 4.2.1.119). Catalysed by (3R)-3-hydroxyacyl-CoA dehydrogenase / 3a,7a,12a-trihydroxy-5b-cholest-24-enoyl-CoA hydratase / enoyl-CoA hydratase 2: 124143730.
(7) (3R,6Z,9Z,12Z,15Z,18Z)-3-Hydroxytetracosapentaenoyl-CoA => (6Z,9Z,12Z,15Z,18Z)-3-Oxotetracosapentaenoyl-CoA. (3R,6Z,9Z,12Z,15Z,18Z)-3-Hydroxytetracosapentaenoyl-CoA + NAD+ <=> (6Z,9Z,12Z,15Z,18Z)-3-Oxotetracosapentaenoyl-CoA + NADH + H+ (R07952, EC 1.1.1.-). Catalysed by (3R)-3-hydroxyacyl-CoA dehydrogenase / 3a,7a,12a-trihydroxy-5b-cholest-24-enoyl-CoA hydratase / enoyl-CoA hydratase 2: 124143730.
(8) (6Z,9Z,12Z,15Z,18Z)-3-Oxotetracosapentaenoyl-CoA => (4Z,7Z,10Z,13Z,16Z)-Docosapentaenoyl-CoA. (4Z,7Z,10Z,13Z,16Z)-Docosapentaenoyl-CoA + Acetyl-CoA <=> CoA + (6Z,9Z,12Z,15Z,18Z)-3-Oxotetracosapentaenoyl-CoA (R07953, EC 2.3.1.16, 2.3.1.176). Catalysed by acetyl-CoA acyltransferase 1: 124151145; sterol carrier protein 2: 124146184, 125382154.

## Further reactions
* (4Z,7Z,10Z,13Z,16Z,19Z)-Docosahexaenoyl-CoA => (4Z,7Z,10Z,13Z,16Z,19Z)-Docosahexaenoic acid. (4Z,7Z,10Z,13Z,16Z,19Z)-Docosahexaenoyl-CoA + H2O <=> CoA + (4Z,7Z,10Z,13Z,16Z,19Z)-Docosahexaenoic acid (R08180, EC 3.1.2.2). Catalysed by acyl-coenzyme A thioesterase 1/2/4: 124111325, 124137035, 124137036, 124140615.
* Palmitoyl-CoA => Hexadecanoic acid. Palmitoyl-CoA + H2O <=> CoA + Hexadecanoic acid (R01274, EC 3.1.2.2). Catalysed by acyl-coenzyme A thioesterase 1/2/4: 124111325, 124137035, 124137036, 124140615.
* Palmitoyl-CoA => 3-Oxostearoyl-CoA + CO2 + CoA. Malonyl-CoA + Palmitoyl-CoA <=> 3-Oxostearoyl-CoA + CoA + CO2 (R07758, EC 2.3.1.199). Catalysed by elongation of very long chain fatty acids protein 6: 124130890.
* 3-Oxostearoyl-CoA + NADPH + H+ => NADP+ + 3-Hydroxyoctadecanoyl-CoA. 3-Oxostearoyl-CoA + NADPH + H+ <=> 3-Hydroxyoctadecanoyl-CoA + NADP+ (R07759, EC 1.1.1.330). Catalysed by 17beta-estradiol 17-dehydrogenase / very-long-chain 3-oxoacyl-CoA reductase: 124151312.
* 3-Hydroxyoctadecanoyl-CoA => (2E)-Octadecenoyl-CoA. 3-Hydroxyoctadecanoyl-CoA <=> (2E)-Octadecenoyl-CoA + H2O (R07760, EC 4.2.1.134). Catalysed by very-long-chain (3R)-3-hydroxyacyl-CoA dehydratase: 124135705, 124139439.
* NADPH + H+ + (2E)-Octadecenoyl-CoA => Stearoyl-CoA. (2E)-Octadecenoyl-CoA + NADPH + H+ <=> Stearoyl-CoA + NADP+ (R07761, EC 1.3.1.93). Catalysed by very-long-chain enoyl-CoA reductase: 124135578.
* Stearoyl-CoA => Oleoyl-CoA. Stearoyl-CoA + 2 Ferrocytochrome b5 + Oxygen + 2 H+ <=> Oleoyl-CoA + 2 Ferricytochrome b5 + 2 H2O (R02222, EC 1.14.19.1). Catalysed by stearoyl-CoA desaturase (Delta-9 desaturase): 124119385, 124123062.
* Oleoyl-CoA => (9Z)-Octadecenoic acid. Oleoyl-CoA + H2O <=> CoA + (9Z)-Octadecenoic acid (R08176, EC 3.1.2.2). Catalysed by acyl-coenzyme A thioesterase 1/2/4: 124111325, 124137035, 124137036, 124140615.
* Links Oleoyl-CoA and Linoleoyl-CoA. Oleoyl-CoA + 2 Ferrocytochrome b5 + Oxygen + 2 H+ <=> Linoleoyl-CoA + 2 Ferricytochrome b5 + 2 H2O (R11043, EC 1.14.19.6). Catalysed by omega-6 fatty acid desaturase / acyl-lipid omega-6 desaturase (Delta-12 desaturase): 124116169.
* Linoleoyl-CoA => gamma-Linolenoyl-CoA. Linoleoyl-CoA + 2 Ferrocytochrome b5 + Oxygen + 2 H+ <=> gamma-Linolenoyl-CoA + 2 Ferricytochrome b5 + 2 H2O (R03814, EC 1.14.19.3). Catalysed by acyl-CoA 6-desaturase (Delta-6 desaturase): 124123564, 124149223, 124149233.
* gamma-Linolenoyl-CoA => (6Z,9Z,12Z)-Octadecatrienoic acid. gamma-Linolenoyl-CoA + H2O <=> CoA + (6Z,9Z,12Z)-Octadecatrienoic acid (R08181, EC 3.1.2.2). Catalysed by acyl-coenzyme A thioesterase 1/2/4: 124111325, 124137035, 124137036, 124140615.
* Linoleoyl-CoA => Linoleate. Linoleoyl-CoA + H2O <=> CoA + Linoleate (R08177, EC 3.1.2.2). Catalysed by acyl-coenzyme A thioesterase 1/2/4: 124111325, 124137035, 124137036, 124140615.
* (9Z,12Z,15Z)-Octadecatrienoyl-CoA => (6Z,9Z,12Z,15Z)-Octadecatetraenoyl-CoA. (9Z,12Z,15Z)-Octadecatrienoyl-CoA + 2 Ferrocytochrome b5 + Oxygen + 2 H+ <=> (6Z,9Z,12Z,15Z)-Octadecatetraenoyl-CoA + 2 Ferricytochrome b5 + 2 H2O (R07933, EC 1.14.19.3). Catalysed by acyl-CoA 6-desaturase (Delta-6 desaturase): 124123564, 124149223, 124149233.
* (9Z,12Z,15Z)-Octadecatrienoyl-CoA => (9Z,12Z,15Z)-Octadecatrienoic acid. (9Z,12Z,15Z)-Octadecatrienoyl-CoA + H2O <=> CoA + (9Z,12Z,15Z)-Octadecatrienoic acid (R08178, EC 3.1.2.2). Catalysed by acyl-coenzyme A thioesterase 1/2/4: 124111325, 124137035, 124137036, 124140615.
* Oleoyl-CoA => (6Z,9Z)-Octadecadienoyl-CoA. Oleoyl-CoA + 2 Ferrocytochrome b5 + Oxygen + 2 H+ <=> (6Z,9Z)-Octadecadienoyl-CoA + 2 Ferricytochrome b5 + 2 H2O (R12167, EC 1.14.19.3). Catalysed by acyl-CoA 6-desaturase (Delta-6 desaturase): 124123564, 124149223, 124149233.
* Stearoyl-CoA => Octadecanoic acid. Stearoyl-CoA + H2O <=> CoA + Octadecanoic acid (R08174, EC 3.1.2.2). Catalysed by acyl-coenzyme A thioesterase 1/2/4: 124111325, 124137035, 124137036, 124140615.
* Eicosanoyl-CoA => Icosanoic acid. Eicosanoyl-CoA + H2O <=> CoA + Icosanoic acid (R08175, EC 3.1.2.2). Catalysed by acyl-coenzyme A thioesterase 1/2/4: 124111325, 124137035, 124137036, 124140615.
* (9Z,12Z,15Z,18Z,21Z)-Tetracosapentaenoyl-CoA => (6Z,9Z,12Z,15Z,18Z,21Z)-Tetracosahexaenoyl-CoA. (9Z,12Z,15Z,18Z,21Z)-Tetracosapentaenoyl-CoA + 2 Ferrocytochrome b5 + Oxygen + 2 H+ <=> (6Z,9Z,12Z,15Z,18Z,21Z)-Tetracosahexaenoyl-CoA + 2 Ferricytochrome b5 + 2 H2O (R11110, EC 1.14.19.3). Catalysed by acyl-CoA 6-desaturase (Delta-6 desaturase): 124123564, 124149223, 124149233.
* (9Z,12Z,15Z,18Z)-Tetracosatetraenoyl-CoA => (6Z,9Z,12Z,15Z,18Z)-Tetracosapentaenoyl-CoA. (9Z,12Z,15Z,18Z)-Tetracosatetraenoyl-CoA + 2 Ferrocytochrome b5 + Oxygen + 2 H+ <=> (6Z,9Z,12Z,15Z,18Z)-Tetracosapentaenoyl-CoA + 2 Ferricytochrome b5 + 2 H2O (R11111, EC 1.14.19.3). Catalysed by acyl-CoA 6-desaturase (Delta-6 desaturase): 124123564, 124149223, 124149233.
* Icosenoyl-CoA => (8Z,11Z)-Icosadienoyl-CoA. Icosenoyl-CoA + 2 Ferrocytochrome b5 + Oxygen + 2 H+ <=> (8Z,11Z)-Icosadienoyl-CoA + 2 Ferricytochrome b5 + 2 H2O (R12168, EC 1.14.19.3). Catalysed by acyl-CoA 6-desaturase (Delta-6 desaturase): 124123564, 124149223, 124149233.
* (11Z,14Z,17Z)-Icosatrienoyl-CoA => (8Z,11Z,14Z,17Z)-Icosatetraenoyl-CoA. (11Z,14Z,17Z)-Icosatrienoyl-CoA + 2 Ferrocytochrome b5 + Oxygen + 2 H+ <=> (8Z,11Z,14Z,17Z)-Icosatetraenoyl-CoA + 2 Ferricytochrome b5 + 2 H2O (R12170, EC 1.14.19.3). Catalysed by acyl-CoA 6-desaturase (Delta-6 desaturase): 124123564, 124149223, 124149233.
* (5Z,8Z,11Z,14Z,17Z)-Icosapentaenoyl-CoA => (5Z,8Z,11Z,14Z,17Z)-Icosapentaenoic acid. (5Z,8Z,11Z,14Z,17Z)-Icosapentaenoyl-CoA + H2O <=> CoA + (5Z,8Z,11Z,14Z,17Z)-Icosapentaenoic acid (R08179, EC 3.1.2.2). Catalysed by acyl-coenzyme A thioesterase 1/2/4: 124111325, 124137035, 124137036, 124140615.
* (11Z,14Z)-Icosadienoyl-CoA => 8,11,14-Eicosatrienoyl-CoA. (11Z,14Z)-Icosadienoyl-CoA + 2 Ferrocytochrome b5 + Oxygen + 2 H+ <=> 8,11,14-Eicosatrienoyl-CoA + 2 Ferricytochrome b5 + 2 H2O (R12171, EC 1.14.19.3). Catalysed by acyl-CoA 6-desaturase (Delta-6 desaturase): 124123564, 124149223, 124149233.
* 8,11,14-Eicosatrienoyl-CoA => Dihomo-gamma-linolenate. 8,11,14-Eicosatrienoyl-CoA + H2O <=> CoA + Dihomo-gamma-linolenate (R08182, EC 3.1.2.2). Catalysed by acyl-coenzyme A thioesterase 1/2/4: 124111325, 124137035, 124137036, 124140615.
* Arachidonyl-CoA => Arachidonate. Arachidonyl-CoA + H2O <=> CoA + Arachidonate (R08183, EC 3.1.2.2). Catalysed by acyl-coenzyme A thioesterase 1/2/4: 124111325, 124137035, 124137036, 124140615.
* Palmitoyl-CoA => Sapienoyl-CoA. Palmitoyl-CoA + 2 Ferrocytochrome b5 + Oxygen + 2 H+ <=> Sapienoyl-CoA + 2 Ferricytochrome b5 + 2 H2O (R12172, EC 1.14.19.3). Catalysed by acyl-CoA 6-desaturase (Delta-6 desaturase): 124123564, 124149223, 124149233.
* Palmitoyl-CoA => Palmitoleoyl-CoA. Palmitoyl-CoA + 2 Ferrocytochrome b5 + Oxygen + 2 H+ <=> Palmitoleoyl-CoA + 2 Ferricytochrome b5 + 2 H2O (R12173, EC 1.14.19.1). Catalysed by stearoyl-CoA desaturase (Delta-9 desaturase): 124119385, 124123062.

## Other genes on the map
* 124137037: bile acid-CoA:amino acid N-acyltransferase-like [K00659; EC 2.3.1.65, 3.1.2.27, 3.1.2.2]
* 124146464: acyl-coenzyme A amino acid N-acyltransferase 1-like [K00659; EC 2.3.1.65, 3.1.2.27, 3.1.2.2]
* 124129055: elongation of very long chain fatty acids protein 2-like [K10205; EC 2.3.1.199]
* 124142313: elongation of very long chain fatty acids protein 4-like [K10247; EC 2.3.1.199]
* 124142316: elongation of very long chain fatty acids protein 1-like [K10247; EC 2.3.1.199]
* 124133198: elongation of very long chain fatty acids protein 7-like [K10249; EC 2.3.1.199]
* 124133200: elongation of very long chain fatty acids protein 4-like isoform X2 [K10249; EC 2.3.1.199]
* 124133201: elongation of very long chain fatty acids protein 4-like [K10249; EC 2.3.1.199]
* 124133232: elongation of very long chain fatty acids protein 4-like [K10249; EC 2.3.1.199]
* 124142905: elongation of very long chain fatty acids protein 7-like [K10249; EC 2.3.1.199]
* 124142906: elongation of very long chain fatty acids protein 4-like isoform X1 [K10249; EC 2.3.1.199]
* 124112780: elongation of very long chain fatty acids protein 7-like [K10250; EC 2.3.1.199]

This pathway is Biosynthesis of unsaturated fatty acids - Haliotis rufescens (red abalone).
KEGG pathway hrf01040
Class: Metabolism > Lipid metabolism

## Modules complete in this genome
* Fatty acid elongation in endoplasmic reticulum (M00415)
* beta-Oxidation, peroxisome, VLCFA (M00861)
